Tetrahydrofolate biosynthesis in Candidatus Pantoea floridensis

Class: Cofactor biosynthesis. Proteins placed by automatic annotation (unreviewed entries).

Sub-pathway: 2-amino-4-hydroxy-6-hydroxymethyl-7,8-dihydropteridine diphosphate from 7,8-dihydroneopterin triphosphate
Step 3 of 4: dihydroneopterin aldolase (EC 4.1.2.25); 7,8-dihydroneopterin epimerase (EC 5.1.99.8). Genes: SAMN06273570_2412 (A0A286BV48)
  7,8-dihydroneopterin = 6-hydroxymethyl-7,8-dihydropterin + glycolaldehyde [RHEA:10540]
  7,8-dihydroneopterin = 7,8-dihydromonapterin [RHEA:45328]

Sub-pathway: 7,8-dihydrofolate from 2-amino-4-hydroxy-6-hydroxymethyl-7,8-dihydropteridine diphosphate and 4-aminobenzoate
Step 1 of 2: dihydropteroate synthase (EC 2.5.1.15). Genes: SAMN06273570_1288 (A0A286BS26)
  (7,8-dihydropterin-6-yl)methyl diphosphate + 4-aminobenzoate = 7,8-dihydropteroate + diphosphate [RHEA:19949]
Step 2 of 2: tetrahydrofolate synthase (EC 6.3.2.17); dihydrofolate synthase (EC 6.3.2.12). Genes: SAMN06273570_3111 (A0A286BX05)
  (6S)-5,6,7,8-tetrahydrofolyl-(gamma-L-Glu)(n) + L-glutamate + ATP = (6S)-5,6,7,8-tetrahydrofolyl-(gamma-L-Glu)(n+1) + ADP + phosphate + H(+) [RHEA:10580]
  7,8-dihydropteroate + L-glutamate + ATP = 7,8-dihydrofolate + ADP + phosphate + H(+) [RHEA:23584]
  10-formyltetrahydrofolyl-(gamma-L-Glu)(n) + L-glutamate + ATP = 10-formyltetrahydrofolyl-(gamma-L-Glu)(n+1) + ADP + phosphate + H(+) [RHEA:51904]
  (6R)-5,10-methylenetetrahydrofolyl-(gamma-L-Glu)(n) + L-glutamate + ATP = (6R)-5,10-methylenetetrahydrofolyl-(gamma-L-Glu)(n+1) + ADP + phosphate + H(+) [RHEA:51912]

Sub-pathway: 5,6,7,8-tetrahydrofolate from 7,8-dihydrofolate
Step 1 of 1: dihydrofolate reductase (EC 1.5.1.3). Genes: SAMN06273570_1139 (A0A286BRP4)
  (6S)-5,6,7,8-tetrahydrofolate + NADP(+) = 7,8-dihydrofolate + NADPH + H(+) [RHEA:15009]

Not placed at a step:
Other members. Genes: SAMN06273570_1056 (A0A286BRG2)
